TP53 regulates transcription of several additional cell death genes whose specific roles in p53-dependent apoptosis remain uncertain

Organism: Saccharomyces cerevisiae
Source: Reactome R-SCE-6803205

Inferred computationally, by protein orthology, from the curated human pathway; names of forms and residue numbers follow that pathway's proteins.

Parent pathway: TP53 Regulates Transcription of Cell Death Genes

References, PMID: 14729977, 11919562, 16140933, 14614825, 11684014, 15577913, 10733530, 17442733, 11054413, 19549844, 23059823, 19040420, 16249378, 15377670

Steps in order:

Reaction 1: RABGGTA binds RABGGTB
BET4 + RABGGTB (BET2) => RGGT
Takes place in: plasma membrane
Where:
  RGGT = complex of BET4, RABGGTB (BET2)
References, PMID: 18532927, 1321151
Followed by: step 2

Reaction 2: CHM binds RGGT
RGGT [plasma membrane] + MRS6 [cytosol] => RGGT:CHM [plasma membrane]
Where:
  RGGT:CHM = complex of RGGT, MRS6
References, PMID: 11675392, 15837622, 18532927, 7991565, 23182941

Genes (3): BET2, BET4, MRS6